# Pyruvate metabolism - Enterococcus avium
KEGG pathway eav00620
Organism: Enterococcus avium (Prokaryotes > Bacteria > Bacilli > Enterococcus)
Projected from a reference pathway through KEGG orthologs, so not all of it need apply to this organism.
Class: Metabolism > Carbohydrate metabolism

Pyruvate oxidation, pyruvate => acetyl-CoA (module M00307, complete in this genome):
Step 1: Pyruvate + Thiamin diphosphate => 2-(alpha-Hydroxyethyl)thiamine diphosphate. Pyruvate + Thiamin diphosphate <=> 2-(alpha-Hydroxyethyl)thiamine diphosphate + CO2 (R00014, EC 1.2.4.1). Catalysed by pyruvate dehydrogenase E1 component subunit alpha: pdhA (EH197_15845); pyruvate dehydrogenase E1 component subunit beta: EH197_15840.
Step 2: 2-(alpha-Hydroxyethyl)thiamine diphosphate + Enzyme N6-(lipoyl)lysine <=> [Dihydrolipoyllysine-residue acetyltransferase] S-acetyldihydrolipoyllysine + Thiamin diphosphate (R03270, EC 1.2.4.1). Catalysed by pyruvate dehydrogenase E1 component subunit alpha: pdhA; pyruvate dehydrogenase E1 component subunit beta: EH197_15840.
Step 3: [Dihydrolipoyllysine-residue acetyltransferase] S-acetyldihydrolipoyllysine <=> Acetyl-CoA + Enzyme N6-(dihydrolipoyl)lysine. Acetyl-CoA + Enzyme N6-(dihydrolipoyl)lysine <=> CoA + [Dihydrolipoyllysine-residue acetyltransferase] S-acetyldihydrolipoyllysine (R02569, EC 2.3.1.12). Catalysed by pyruvate dehydrogenase E2 component (dihydrolipoyllysine-residue acetyltransferase): EH197_00980, EH197_15835.
  Alternative to steps 1-3: Pyruvate => Acetyl-CoA. Pyruvate + CoA + NAD+ <=> Acetyl-CoA + CO2 + NADH + H+ (R00209, EC 1.2.1.104). Catalysed by pyruvate dehydrogenase E1 component subunit alpha: pdhA; pyruvate dehydrogenase E1 component subunit beta: EH197_15840; dihydrolipoyl dehydrogenase: lpdA (EH197_00985), lpdA (EH197_15830); pyruvate dehydrogenase E2 component (dihydrolipoyllysine-residue acetyltransferase): EH197_00980, EH197_15835. Alternatively: 2 Reduced ferredoxin + Acetyl-CoA + CO2 + 2 H+ <=> 2 Oxidized ferredoxin + Pyruvate + CoA (R01196, EC 1.2.7.1). Catalysed by pyruvate-ferredoxin/flavodoxin oxidoreductase: nifJ (EH197_16260). Alternatively: Pyruvate + CoA + Oxidized flavodoxin <=> Acetyl-CoA + CO2 + Reduced flavodoxin (R10866, EC 1.2.8.1). Catalysed by pyruvate-ferredoxin/flavodoxin oxidoreductase: nifJ.
Step 4: Enzyme N6-(dihydrolipoyl)lysine <=> Enzyme N6-(lipoyl)lysine. Enzyme N6-(dihydrolipoyl)lysine + NAD+ <=> Enzyme N6-(lipoyl)lysine + NADH + H+ (R07618, EC 1.8.1.4). Catalysed by dihydrolipoyl dehydrogenase: lpdA.

Phosphate acetyltransferase-acetate kinase pathway, acetyl-CoA => acetate (module M00579, complete in this genome):
Step 1: Acetyl-CoA <=> Acetyl phosphate. Acetyl-CoA + Orthophosphate <=> CoA + Acetyl phosphate (R00230, EC 2.3.1.8). Catalysed by phosphate acetyltransferase: pta (EH197_12250); putative phosphotransacetylase: pduL (EH197_02965), pduL (EH197_15365).
Step 2: Acetyl phosphate <=> Acetate. ATP + Acetate <=> ADP + Acetyl phosphate (R00315, EC 2.7.2.1). Catalysed by acetate kinase: EH197_11635.

Further reactions:
  Pyruvate <=> Phosphoenolpyruvate. ATP + Pyruvate + Orthophosphate <=> AMP + Phosphoenolpyruvate + Diphosphate (R00206, EC 2.7.9.1). Catalysed by pyruvate, orthophosphate dikinase: EH197_03870.
  Phosphoenolpyruvate => Pyruvate. ATP + Pyruvate <=> ADP + Phosphoenolpyruvate (R00200, EC 2.7.1.40). Catalysed by pyruvate kinase: pyk (EH197_16510).
  Pyruvate => Acetyl phosphate. Pyruvate + Orthophosphate + Oxygen <=> Acetyl phosphate + Hydrogen peroxide + CO2 (R00207, EC 1.2.3.3). Catalysed by pyruvate oxidase: spxB (EH197_00580).
  Acetyl phosphate => Acetate. Acetyl phosphate + H2O <=> Acetate + Orthophosphate (R00317, EC 3.6.1.7). Catalysed by acylphosphatase: EH197_11055.
  Acetyl-CoA + Formate <=> Pyruvate. Acetyl-CoA + Formate <=> CoA + Pyruvate (R00212, EC 2.3.1.54). Catalysed by formate C-acetyltransferase: pflB (EH197_09660), pflB (EH197_14385).
  (S)-Malate <=> Pyruvate. (S)-Malate + NAD+ <=> Pyruvate + CO2 + NADH + H+ (R00214, EC 1.1.1.38). Catalysed by malate dehydrogenase (oxaloacetate-decarboxylating): EH197_21810.
  Pyruvate => Oxaloacetate. ATP + Pyruvate + HCO3- <=> ADP + Orthophosphate + Oxaloacetate (R00344, EC 6.4.1.1). Catalysed by pyruvate carboxylase: EH197_15765.
  Acetyl-CoA => Malonyl-CoA. ATP + Acetyl-CoA + HCO3- <=> ADP + Orthophosphate + Malonyl-CoA (R00742, EC 6.4.1.2). Catalysed by acetyl-CoA carboxylase, biotin carboxylase subunit: EH197_18600; acetyl-CoA carboxylase carboxyl transferase subunit alpha: EH197_18590; acetyl-CoA carboxylase carboxyl transferase subunit beta: EH197_18595; acetyl-CoA carboxylase biotin carboxyl carrier protein: accB (EH197_18610).
  Acetyl-CoA => alpha-Isopropylmalate. alpha-Isopropylmalate + CoA <=> Acetyl-CoA + 3-Methyl-2-oxobutanoic acid + H2O (R01213, EC 2.3.3.13). Catalysed by 2-isopropylmalate synthase: EH197_19725.
  Oxaloacetate <=> Phosphoenolpyruvate. ATP + Oxaloacetate <=> ADP + Phosphoenolpyruvate + CO2 (R00341, EC 4.1.1.49). Catalysed by phosphoenolpyruvate carboxykinase (ATP): EH197_15415.
  Phosphoenolpyruvate => Pyruvate. Nucleoside triphosphate + Pyruvate <=> NDP + Phosphoenolpyruvate (R02320, EC 2.7.1.40). Catalysed by pyruvate kinase: pyk.
  (S)-Malate <=> Fumarate. (S)-Malate <=> Fumarate + H2O (R01082, EC 4.2.1.2). Catalysed by fumarate hydratase, class II: fumC (EH197_21815).
  (S)-Malate => (S)-Lactate. (S)-Malate <=> (S)-Lactate + CO2 (R11074, EC 4.1.1.101). Catalysed by malolactic enzyme: EH197_02060.
  (S)-Lactate <=> Pyruvate. (S)-Lactate + NAD+ <=> Pyruvate + NADH + H+ (R00703, EC 1.1.1.27). Catalysed by L-lactate dehydrogenase: EH197_08475, EH197_12200, EH197_12530, EH197_22305.
  Acetaldehyde <=> Acetyl-CoA. Acetaldehyde + CoA + NAD+ <=> Acetyl-CoA + NADH + H+ (R00228, EC 1.2.1.10). Catalysed by acetaldehyde dehydrogenase (acetylating): EH197_02970, EH197_15355; acetaldehyde dehydrogenase / alcohol dehydrogenase: EH197_08365.
  Ethanol <=> Acetaldehyde. Ethanol + NAD+ <=> Acetaldehyde + NADH + H+ (R00754, EC 1.1.1.1). Catalysed by acetaldehyde dehydrogenase / alcohol dehydrogenase: EH197_08365.
  (R)-S-Lactoylglutathione => (R)-Lactate. (R)-S-Lactoylglutathione + H2O <=> Glutathione + (R)-Lactate (R01736, EC 3.1.2.6). Catalysed by hydroxyacylglutathione hydrolase: EH197_15660.
  Methylglyoxal <=> (S)-Lactaldehyde. (S)-Lactaldehyde + NADP+ <=> Methylglyoxal + NADPH + H+ (R02260, EC 1.1.1.283). Catalysed by methylglyoxal/glyoxal reductase: EH197_13070, EH197_23130, EH197_23215.
  (R)-S-Lactoylglutathione <=> Methylglyoxal. (R)-S-Lactoylglutathione <=> Glutathione + Methylglyoxal (R02530, EC 4.4.1.5). Catalysed by lactoylglutathione lyase: EH197_01010, EH197_13150, EH197_13645, EH197_16090, EH197_17405.

Other genes on the map:
  EH197_21435: MBL fold metallo-hydrolase

Modules complete in this genome:
  Phosphate acetyltransferase-acetate kinase pathway, acetyl-CoA => acetate (M00579)
  Pyruvate oxidation, pyruvate => acetyl-CoA (M00307)
